EMBL GEMs Corynebacterium lipophiloflavum DSM 44291: Transport
Organism: Corynebacterium lipophiloflavum DSM 44291
59 reactions and 47 genes.
The model file names no subsystems; reactions are grouped by the subsystem or pathway that their identifiers have in BiGG, VMH, KEGG or MetaCyc, so a group may be only a fragment of its pathway.

1. 2 Phosphoglycolate transport inout via proton symport (2PGLYCt6)
   H+ [extracellular space] + 2-Phosphoglycolate [extracellular space] <=> 2-Phosphoglycolate [cytosol] + H+ [cytosol]

2. ACYSBMNt
   Acetyl-cystine-bimane [cytosol] <=> Acetyl-cystine-bimane [extracellular space]

3. Beta Alanine transport in via proton symport (BALAt2r)
   Beta-Alanine [extracellular space] + H+ [extracellular space] => Beta-Alanine [cytosol] + H+ [cytosol]
   Genes: WP_050758374.1 or WP_083789550.1

4. BMNt
   Bimane [cytosol] <=> Bimane [extracellular space]

5. Calcium transport inout via proton antiporter (CAt4)
   Calcium [cytosol] + H+ [extracellular space] <=> H+ [cytosol] + Calcium [extracellular space]

6. Cadmium transport out via ABC system (CD2abc1), EC 3.6.3.46
   ATP [cytosol] + Cadmium [cytosol] + H2O [cytosol] => ADP [cytosol] + H+ [cytosol] + Phosphate [cytosol] + Cadmium [extracellular space]
   Genes: WP_006841231.1

7. Choline transport via ABC system (CHLabc)
   ATP [cytosol] + H2O [cytosol] + Choline [extracellular space] => ADP [cytosol] + Choline [cytosol] + H+ [cytosol] + Phosphate [cytosol]
   Genes: WP_006840993.1 and WP_006840994.1 and WP_006840995.1 and WP_006840996.1

8. Choline sulfate transport in via ABC system (CHOLSabc_1)
   ATP [cytosol] + H2O [cytosol] + Choline sulfate [extracellular space] => ADP [cytosol] + H+ [cytosol] + Phosphate [cytosol] + Choline sulfate [cytosol]

9. Chloride transport via proton antiport (2:1) (periplasm) (CLt3r_2)
   H+ [cytosol] + 2 Chloride [extracellular space] <=> 2 Chloride [cytosol] + H+ [extracellular space]

10. Cytidine transport in via proton symport (CYTDt2)
   Cytidine [extracellular space] + H+ [extracellular space] => Cytidine [cytosol] + H+ [cytosol]

11. D-alanine transport via proton symport (DALAt2r)
   D-Alanine [extracellular space] + H+ [extracellular space] <=> D-Alanine [cytosol] + H+ [cytosol]
   Genes: WP_006840032.1 or WP_006840394.1

12. Dodecanoate transport via proton symport (DDCAt2pp)
   Dodecanoate (n-C12:0) [periplasm] + H+ [periplasm] => Dodecanoate (n-C12:0) [cytosol] + H+ [cytosol]

13. Iron (II) transport via ABC system (FE2abc)
   ATP [cytosol] + H2O [cytosol] + Fe2+ [extracellular space] => ADP [cytosol] + Fe2+ [cytosol] + H+ [cytosol] + Phosphate [cytosol]
   Genes: WP_006839780.1

14. Folate transport via proton simport (FOLt)
   H+ [extracellular space] + Folate [extracellular space] <=> H+ [cytosol] + Folate [cytosol]

15. D-fructose transport via PEP:Pyr PTS (FRUpts)
   Phosphoenolpyruvate [cytosol] + D-Fructose [extracellular space] => D-Fructose 1-phosphate [cytosol] + Pyruvate [cytosol]
   Genes: WP_006840145.1 or (WP_006840145.1 and WP_006840584.1)

16. D-glucose transport via ABC system (GLCabc), EC 3.6.3.17
   ATP [cytosol] + H2O [cytosol] + D-Glucose [extracellular space] => ADP [cytosol] + D-Glucose [cytosol] + H+ [cytosol] + Phosphate [cytosol]
   Genes: WP_006839008.1 and WP_006839608.1 and WP_006839609.1

17. D-gluconate transport via proton symport, reversible (GLCNt2r)
   D-Gluconate [extracellular space] + H+ [extracellular space] <=> D-Gluconate [cytosol] + H+ [cytosol]
   Genes: WP_006841106.1

18. D-glucuronate transport via proton symport, reversible (GLCURt2r)
   D-Glucuronate [extracellular space] + H+ [extracellular space] <=> D-Glucuronate [cytosol] + H+ [cytosol]

19. L-glutamine transport via ABC system (GLNabc), EC 3.6.3.21
   ATP [cytosol] + H2O [cytosol] + L-Glutamine [extracellular space] => ADP [cytosol] + L-Glutamine [cytosol] + H+ [cytosol] + Phosphate [cytosol]
   Genes: WP_006840121.1 and WP_006840122.1 and WP_006840124.1 and WP_006840526.1

20. L-glutamate transport via ABC system (GLUabc), EC 3.6.3.21
   ATP [cytosol] + H2O [cytosol] + L-Glutamate [extracellular space] => ADP [cytosol] + L-Glutamate [cytosol] + H+ [cytosol] + Phosphate [cytosol]
   Genes: WP_006840901.1 and WP_006840902.1

21. L glutamate transport via proton symport  reversible (GLUt2r)
   L-Glutamate [extracellular space] + H+ [extracellular space] <=> L-Glutamate [cytosol] + H+ [cytosol]
   Genes: WP_006840909.1

22. Glycine betaine transport via ABC system (GLYBabc)
   ATP [cytosol] + H2O [cytosol] + Glycine betaine [extracellular space] => ADP [cytosol] + Glycine betaine [cytosol] + H+ [cytosol] + Phosphate [cytosol]
   Genes: WP_006840993.1 and WP_006840994.1 and WP_006840995.1 and WP_006840996.1

23. Glycine betaine transport via proton symport, reversible (GLYBt2r)
   Glycine betaine [extracellular space] + H+ [extracellular space] <=> Glycine betaine [cytosol] + H+ [cytosol]
   Genes: WP_006841046.1 or WP_006841174.1

24. Sn-Glycerol 3-phosphate transport via ABC system (GLYC3Pabc), EC 3.6.3.20
   ATP [cytosol] + H2O [cytosol] + Glycerol 3-phosphate [extracellular space] => ADP [cytosol] + Glycerol 3-phosphate [cytosol] + H+ [cytosol] + Phosphate [cytosol]
   Genes: WP_006839008.1 and WP_006840383.1 and WP_006840385.1 and WP_083789528.1

25. Hexadecanoate transport via proton symport (HDCAt2pp)
   H+ [periplasm] + Hexadecanoate (n-C16:0) [periplasm] => H+ [cytosol] + Hexadecanoate (n-C16:0) [cytosol]
   Genes: WP_006839880.1

26. Mercury transport (HGt)
   Hg2+ [extracellular space] <=> Hg2+ [cytosol]
   Genes: WP_006840759.1

27. Indoleacetaldehyde transport  extracellular (ID3ACALDt)
   Indole 3 acetaldehyde [cytosol] <=> Indole 3 acetaldehyde [extracellular space]

28. L isoleucine reversible transport via proton symport (ILEt2r)
   H+ [extracellular space] + L-Isoleucine [extracellular space] <=> H+ [cytosol] + L-Isoleucine [cytosol]
   Genes: WP_006839806.1

29. L leucine reversible transport via proton symport (LEUt2r)
   H+ [extracellular space] + L-Leucine [extracellular space] <=> H+ [cytosol] + L-Leucine [cytosol]
   Genes: WP_006839806.1

30. L-leucine transport in via sodium symport (LEUt4rpp)
   L-Leucine [periplasm] + Sodium [periplasm] <=> L-Leucine [cytosol] + Sodium [cytosol]
   Genes: WP_006839806.1

31. L LACt3 (L_LACt3)
   L-Lactate [cytosol] + H+ [extracellular space] => H+ [cytosol] + L-Lactate [extracellular space]
   Genes: WP_006841275.1

32. Maltose transport via ABC system (MALTabc), EC 3.6.3.19
   ATP [cytosol] + H2O [cytosol] + Maltose [extracellular space] => ADP [cytosol] + H+ [cytosol] + Maltose [cytosol] + Phosphate [cytosol]
   Genes: WP_006839008.1 and WP_006839608.1 and WP_006839609.1

33. MALTHPabc
   ATP [cytosol] + H2O [cytosol] + Maltoheptaose [extracellular space] => ADP [cytosol] + H+ [cytosol] + Maltoheptaose [cytosol] + Phosphate [cytosol]
   Genes: WP_006839008.1 and WP_006839608.1 and WP_006839609.1

34. L-methionine transport via ABC system (METabc)
   ATP [cytosol] + H2O [cytosol] + L-Methionine [extracellular space] => ADP [cytosol] + H+ [cytosol] + L-Methionine [cytosol] + Phosphate [cytosol]
   Genes: WP_006839522.1 and WP_006839523.1 and WP_040422194.1

35. Magnesium transport in/out via permease (no H+) (MGt5)
   Magnesium [extracellular space] => Magnesium [cytosol]
   Genes: WP_006839188.1 or WP_040422599.1

36. Manganese transport in via proton symport (MNt2)
   H+ [extracellular space] + Mn2+ [extracellular space] => H+ [cytosol] + Mn2+ [cytosol]
   Genes: WP_006841179.1 or WP_006841236.1

37. O-antigen unit (O5) translocase (OAO5t3pp)
   H+ [periplasm] + Undecaprenyl diphosphate galactose-rhamnose-mannose-abequose-acetyl [cytosol] => H+ [cytosol] + Undecaprenyl diphosphate galactose-rhamnose-mannose-abequose-acetyl [periplasm]

38. O-antigen unit (O5) translocase (OAO5t3ex)
   Undecaprenyl diphosphate galactose-rhamnose-mannose-abequose-acetyl [periplasm] => Undecaprenyl diphosphate galactose-rhamnose-mannose-abequose-acetyl [extracellular space]

39. Octadecanoate transport via proton symport (OCDCAt2pp)
   H+ [periplasm] + Octadecanoate (n-C18:0) [periplasm] => H+ [cytosol] + Octadecanoate (n-C18:0) [cytosol]

40. Octadecenoate transport via proton symport (OCDCEAt2pp)
   H+ [periplasm] + Octadecenoate (n-C18:1) [periplasm] => H+ [cytosol] + Octadecenoate (n-C18:1) [cytosol]

41. PACt2r
   H+ [extracellular space] + Phenylacetic acid [extracellular space] <=> H+ [cytosol] + Phenylacetic acid [cytosol]

42. Phosphate transport via ABC system (PIabc), EC 3.6.3.27
   ATP [cytosol] + H2O [cytosol] + Phosphate [extracellular space] => ADP [cytosol] + H+ [cytosol] + 2 Phosphate [cytosol]
   Genes: WP_006840640.1

43. L-proline transport via ABC system (PROabc)
   ATP [cytosol] + H2O [cytosol] + L-Proline [extracellular space] => ADP [cytosol] + H+ [cytosol] + Phosphate [cytosol] + L-Proline [cytosol]
   Genes: WP_006840993.1 and WP_006840994.1 and WP_006840995.1 and WP_006840996.1

44. Raffinose transport in via proton symport (RAFFINt2)
   H+ [extracellular space] + Raffinose [extracellular space] => H+ [cytosol] + Raffinose [cytosol]

45. D-ribose transport via ABC system (RIBabc), EC 3.6.3.17
   ATP [cytosol] + H2O [cytosol] + D-Ribose [extracellular space] => ADP [cytosol] + H+ [cytosol] + Phosphate [cytosol] + D-Ribose [cytosol]
   Genes: WP_006839008.1 and WP_006839608.1 and WP_006839609.1

46. SKMt2
   H+ [extracellular space] + Shikimate [extracellular space] <=> H+ [cytosol] + Shikimate [cytosol]
   Genes: WP_006839723.1

47. Sulfate transport in via proton symport (SO4t2)
   H+ [extracellular space] + Sulfate [extracellular space] => H+ [cytosol] + Sulfate [cytosol]
   Genes: WP_006840748.1

48. Spermidine transport via ABC system (SPMDabc), EC 3.6.3.31
   ATP [cytosol] + H2O [cytosol] + Spermidine [extracellular space] => ADP [cytosol] + H+ [cytosol] + Phosphate [cytosol] + Spermidine [cytosol]

49. Sulfur diffusion (St)
   Sulfur [extracellular space] <=> Sulfur [cytosol]
   Genes: none (spontaneous)

50. Sucrose transport via PEP:Pyr PTS (SUCpts)
   Phosphoenolpyruvate [cytosol] + Sucrose [extracellular space] => Pyruvate [cytosol] + Sucrose 6-phosphate [cytosol]

51. Taurine transport via ABC system (TAURabc), EC 3.6.3.36
   ATP [cytosol] + H2O [cytosol] + Taurine [extracellular space] => ADP [cytosol] + H+ [cytosol] + Phosphate [cytosol] + Taurine [cytosol]

52. L threonine reversible transport via proton symport (THRt2r)
   H+ [extracellular space] + L-Threonine [extracellular space] <=> H+ [cytosol] + L-Threonine [cytosol]
   Genes: WP_083789536.1

53. Trehalose  transport via ABC system (TREabc)
   ATP [cytosol] + H2O [cytosol] + Trehalose [extracellular space] => ADP [cytosol] + H+ [cytosol] + Phosphate [cytosol] + Trehalose [cytosol]
   Genes: WP_006839008.1 and WP_006839608.1 and WP_006839609.1

54. Uracil transport in via proton symport (URAt2)
   H+ [extracellular space] + Uracil [extracellular space] => H+ [cytosol] + Uracil [cytosol]
   Genes: WP_006840143.1

55. L valine reversible transport via proton symport (VALt2r)
   H+ [extracellular space] + L-Valine [extracellular space] <=> H+ [cytosol] + L-Valine [cytosol]
   Genes: WP_006839806.1

56. Cobalt transport via ABC system (COabc)
   ATP [cytosol] + H2O [cytosol] + Co2+ [extracellular space] => ADP [cytosol] + Co2+ [cytosol] + H+ [cytosol] + Phosphate [cytosol]
   Genes: WP_006840720.1 and WP_006840721.1

57. Cobalt (Co+2) transport via diffusion (extracellular to cytoplasm) (COBALTt5)
   Co2+ [cytosol] <=> Co2+ [extracellular space]
   Genes: WP_040422599.1

58. Copper transport via ABC system (Cuabc), EC 3.6.3.4
   ATP [cytosol] + H2O [cytosol] + Cu2+ [extracellular space] => ADP [cytosol] + Cu2+ [cytosol] + H+ [cytosol] + Phosphate [cytosol]
   Genes: WP_006840760.1

59. Copper export via ATPase (Cut1), EC 3.6.3.4
   ATP [cytosol] + Cu2+ [cytosol] + H2O [cytosol] => ADP [cytosol] + H+ [cytosol] + Phosphate [cytosol] + Cu2+ [extracellular space]
   Genes: WP_006840760.1

Genes: WP_050758374.1, WP_083789550.1, WP_006841231.1, WP_006840993.1, WP_006840994.1, WP_006840995.1, WP_006840996.1, WP_006840720.1, WP_006840721.1, WP_040422599.1, WP_006840760.1, WP_006840032.1, WP_006840394.1, WP_006839780.1, WP_006840145.1, WP_006840584.1, WP_006839008.1, WP_006839608.1, WP_006839609.1, WP_006841106.1, WP_006840121.1, WP_006840122.1, WP_006840124.1, WP_006840526.1, WP_006840901.1, WP_006840902.1, WP_006840909.1, WP_006841046.1, WP_006841174.1, WP_006840383.1, WP_006840385.1, WP_083789528.1, WP_006839880.1, WP_006840759.1, WP_006839806.1, WP_006841275.1, WP_006839522.1, WP_006839523.1, WP_040422194.1, WP_006839188.1, WP_006841179.1, WP_006841236.1, WP_006840640.1, WP_006839723.1, WP_006840748.1, WP_083789536.1, WP_006840143.1